Organism: Chroogloeocystis siderophila 5.2 s.c.1. Proteins placed by automatic annotation (unreviewed entries).

Sub-pathway: (R)-lactate from methylglyoxal
Step 2 of 2: hydroxyacylglutathione hydrolase (EC 3.1.2.6). Genes: gloB (NIES1031_11165, A0A1U7HRV3)
  an S-(2-hydroxyacyl)glutathione + H2O = a 2-hydroxy carboxylate + glutathione + H(+) [RHEA:21864]

Pathway: methylglyoxal degradation (secondary metabolite metabolism) in Chroogloeocystis siderophila 5.2 s.c.1.
